Cellular respiration > oxidative phosphorylation > cytochrome c > CCM cytochrome c maturation system (system I) > heme chaperone (CcmE)
Medicago truncatula, MapMan bin assignment (PLAZA 5.0)

Identifier: 2.4.4.2.2
Parent bin: Cellular respiration > oxidative phosphorylation > cytochrome c > CCM cytochrome c maturation system (system I)

Genes assigned to this bin (1):
- Medtr4g065610
